# Pantothenate and CoA biosynthesis - Rickettsia prowazekii Dachau
KEGG pathway rpz00770
Organism: Rickettsia prowazekii Dachau (Prokaryotes > Bacteria > Alphaproteobacteria > Rickettsia)
Genes are placed on KEGG's reference pathway by orthology. The organism may not use every step.
Class: Metabolism > Metabolism of cofactors and vitamins

Reactions:
- L-Valine <=> 3-Methyl-2-oxobutanoic acid. L-Valine + 2-Oxoglutarate <=> 3-Methyl-2-oxobutanoic acid + L-Glutamate (R01214, EC 2.6.1.42). Catalysed by branched-chain amino acid aminotransferase: MA3_02105.
- Dephospho-CoA => CoA. ATP + Dephospho-CoA <=> ADP + CoA (R00130, EC 2.7.1.24). Catalysed by dephospho-CoA kinase: coaE (MA3_03575).
- CoA + Apo-[acyl-carrier protein] => Acyl-carrier protein + Adenosine 3',5'-bisphosphate. CoA + Apo-[acyl-carrier protein] <=> Adenosine 3',5'-bisphosphate + Acyl-carrier protein (R01625, EC 2.7.8.7). Catalysed by holo-[acyl-carrier protein] synthase: acpS (MA3_02805).

Compounds on the reference map, across all species:
CoA; Pyruvate; L-Aspartate; Adenosine 3',5'-bisphosphate; L-Cysteine; beta-Alanine; Uracil; 3-Methyl-2-oxobutanoic acid; L-Valine; Acyl-carrier protein; 5,6-Dihydrouracil; (R)-Pantoate; Spermine; Pantetheine; Pantothenate; Dephospho-CoA; 2-Dehydropantoate; (R)-4-Dehydropantoate; (R)-3,3-Dimethylmalate; Pantetheine 4'-phosphate; 3-Ureidopropionate; D-4'-Phosphopantothenate; Apo-[acyl-carrier protein]; N-((R)-Pantothenoyl)-L-cysteine; (R)-2,3-Dihydroxy-3-methylbutanoate; (R)-4'-Phosphopantothenoyl-L-cysteine; 3-Aminopropanal; Pantothenol; (S)-2-Acetolactate; (R)-4-Phosphopantoate

Related pathways:
- Glycolysis / Gluconeogenesis; Pyrimidine metabolism; Alanine, aspartate and glutamate metabolism; Cysteine and methionine metabolism; Propanoate metabolism
